A KEGG organism pathway
Organism: Shewanella violacea (Prokaryotes > Bacteria > other Gammaproteobacteria > Shewanella)
The steps and any description are KEGG's general ones. This genome's genes are matched to them by orthology.

Genes:
- SVI_2120: thermolysin metallopeptidase family [K08604; EC 3.4.24.25]

The pathway described above: Vibrio cholerae infection - Shewanella violacea
KEGG pathway svo05110
Class: Human Diseases > Infectious disease: bacterial

Cholera toxin (CTX) is one of the main virulence factors of Vibrio cholerae. Once secreted, CTX B-chain (CTXB) binds to ganglioside GM1 on the surface of the host's cells. After binding takes place, the entire CTX complex is carried from plasma membrane (PM) to endoplasmic reticulum (ER). In the ER, the A-chain (CTXA) is recognized by protein disulfide isomerase (PDI), unfolded, and delivered to the membrane where the membrane-associated ER-oxidase, Ero1, oxidizes PDI to release the CTXA into the protein-conducting channel, Sec61. CTXA is then retro-translocated to the cytosol and induces water and electrolyte secretion by increasing cAMP levels via adenylate cyclase (AC) to exert toxicity. Other than CTX, Vibrio cholerae generates several toxins that are perilous to eukaryotic cells. Zonula occludens toxin (ZOT) causes tight junction disruption through protein kinase C-dependent actin polymerization. RTX toxin (RtxA) causes actin depolymerization by covalently cross-linking actin monomers into dimers, trimers, and higher multimers. Vibrio cholerae cytolysin (VCC) is an important pore-forming toxin. The assembly of VCC anion channels in cells cause vacuolization and lysis.
